LOC_Os06g04010 targets (part 7 of 7)
Oryza sativa Japonica Group, PlantRegMap

Genes with the motif in their promoter, continued:
LOC_Os09g38550 LOC_Os05g05820 LOC_Os02g16500 LOC_Os10g39670 LOC_Os01g62244 LOC_Os10g38570 LOC_Os06g30570 LOC_Os04g12790 LOC_Os02g56290 LOC_Os06g22690 LOC_Os03g44370 LOC_Os06g04680 LOC_Os11g22710 LOC_Os02g34510 LOC_Os09g25110 LOC_Os08g37800 LOC_Os11g25570 LOC_Os04g47530 LOC_Os07g38870 LOC_Os03g07800 LOC_Os09g23650 LOC_Os02g15080 LOC_Os03g12330 LOC_Os01g21300 LOC_Os11g29410
LOC_Os01g35050 LOC_Os07g42410 LOC_Os07g06890 LOC_Os08g41580 LOC_Os01g61550 LOC_Os03g59700 LOC_Os07g10470 LOC_Os02g53340 LOC_Os06g40609 LOC_Os05g24930 LOC_Os11g18750 LOC_Os04g25140 LOC_Os05g44420 LOC_Os09g13490 LOC_Os09g34180 LOC_Os03g44930 LOC_Os05g36950 LOC_Os12g02830 LOC_Os08g15630 LOC_Os01g67070 LOC_Os08g36870 LOC_Os06g33930 LOC_Os06g48870 LOC_Os07g30090 LOC_Os12g34640
LOC_Os04g48950 LOC_Os09g30474 LOC_Os06g04722 LOC_Os02g51880 LOC_Os09g17440 LOC_Os08g37990 KIN14H LOC_Os06g33320 LOC_Os03g10680 LOC_Os10g27990 LOC_Os08g23680 LOC_Os07g29830 LOC_Os10g39600 LOC_Os03g43610 LOC_Os06g36770 LOC_Os12g12720 LOC_Os11g29170 LOC_Os01g28750 LOC_Os02g01050 LOC_Os06g12980 LOC_Os09g11220 LOC_Os09g24910 LOC_Os01g64020 LOC_Os01g61220 LOC_Os06g09610
LOC_Os04g47912 LOC_Os11g39209 LOC_Os02g43480 LOC_Os04g58734 LOC_Os10g28660 LOC_Os02g15704 LOC_Os06g27990 LOC_Os02g30830 LOC_Os08g01880 LOC_Os01g52670 LOC_Os09g28840 LOC_Os11g02760 LOC_Os02g58230 LOC_Os10g26000 LOC_Os01g47700 LOC_Os11g27799 LOC_Os12g13380 LOC_Os07g39890 LOC_Os06g40840 LOC_Os02g25490 LOC_Os04g28810 LOC_Os07g28160 LOC_Os05g28730 LOC_Os02g07560 LOC_Os07g43210
LOC_Os02g36460 LOC_Os12g18670 LOC_Os02g09500 LOC_Os01g68870 LOC_Os03g38410 LOC_Os12g14110 LOC_Os02g33420 LOC_Os12g02010 LOC_Os02g14560 LOC_Os10g04270 LOC_Os01g13460 LOC_Os01g48830 LOC_Os04g50940 LOC_Os08g06200 LOC_Os08g09930 LOC_Os01g10930 LOC_Os06g17060 LOC_Os05g39210 LOC_Os01g54320 LOC_Os04g05910 LOC_Os02g57720 LOC_Os03g03410 LOC_Os06g40490 LOC_Os01g36110 LOC_Os03g27340
LOC_Os09g26780 LOC_Os10g31880 LOC_Os11g31850 LOC_Os09g13530 LOC_Os06g31400 ChrSy.fgenesh.gene.82 LOC_Os04g38810 LOC_Os09g32910 LOC_Os09g15690 LOC_Os03g01080 LOC_Os02g35230 LOC_Os01g46020 LOC_Os12g01870 LOC_Os04g51060 LOC_Os05g46940 LOC_Os02g17690 LOC_Os01g25660 LOC_Os10g25940 LOC_Os11g17220 LOC_Os06g49680 LOC_Os11g43404 LOC_Os03g22770 LOC_Os03g14850 LOC_Os01g67835 LOC_Os04g49030
LOC_Os09g16720 LOC_Os05g25810 LOC_Os02g26330 LOC_Os10g21810 LOC_Os11g29220 LOC_Os05g27960 LOC_Os01g33080 LOC_Os10g35360 LOC_Os01g71310 LOC_Os10g22440 LOC_Os11g09160 LOC_Os02g10760 LOC_Os02g31940 LOC_Os07g43180 LOC_Os02g14110 LOC_Os09g08690 LOC_Os05g04760 LOC_Os04g53540 LOC_Os11g38990 LOC_Os02g46440 LOC_Os05g47930 LOC_Os08g05020 LOC_Os05g43490 LOC_Os04g58080 LOC_Os08g02110
LOC_Os06g36490 LOC_Os04g31860 LOC_Os10g18310 LOC_Os09g02120 LOC_Os01g18320 LOC_Os01g72650 LOC_Os05g18780 LOC_Os03g64330 LOC_Os02g02100 LOC_Os01g23180 LOC_Os01g04800 LOC_Os08g14880 LOC_Os01g63250 LOC_Os04g10250 LOC_Os06g47950 LOC_Os01g58230 LOC_Os10g31050 LOC_Os05g27360 LOC_Os08g44670 LOC_Os06g03960 LOC_Os07g40710 LOC_Os05g33660 LOC_Os07g15430 LOC_Os08g28020 LOC_Os03g34120
LOC_Os01g49430 LOC_Os02g07800 LOC_Os03g44810 LOC_Os02g49820 LOC_Os08g11970 LOC_Os07g35220 LOC_Os03g54910 LOC_Os08g40710 LOC_Os04g42140 LOC_Os11g11580 LOC_Os12g26760 LOC_Os09g24620 LOC_Os11g32880 LOC_Os06g19790 LOC_Os06g28590 LOC_Os09g08525 LOC_Os05g02300 LOC_Os01g53830 LOC_Os01g53500 LOC_Os01g34300 LOC_Os12g10240 LOC_Os05g47446 LOC_Os05g02230 LOC_Os05g34610 LOC_Os04g32570
LOC_Os08g08540 LOC_Os12g39690 LOC_Os05g16664 LOC_Os01g55640 LOC_Os08g17230 LOC_Os10g40920 LOC_Os11g30150 LOC_Os04g48050 LOC_Os03g46410 LOC_Os04g16670 LOC_Os09g36960 LOC_Os05g10625 LOC_Os06g15270 LOC_Os08g32190 LOC_Os12g25660 LOC_Os10g08440 LOC_Os03g29680 LOC_Os05g45330 LOC_Os08g31930 LOC_Os10g09870 LOC_Os01g02000 LOC_Os04g33520 LOC_Os01g33920 LOC_Os07g15090 LOC_Os02g52230
LOC_Os06g35230 LOC_Os09g39430 LOC_Os08g02040 LOC_Os04g30320 LOC_Os01g56830 LOC_Os02g20394 LOC_Os09g33460 LOC_Os05g38370 LOC_Os01g42600 LOC_Os08g09350 LOC_Os02g23990 LOC_Os12g12650 LOC_Os12g06050 LOC_Os03g07260 LOC_Os06g22640 LOC_Os03g56280 LOC_Os05g36184 LOC_Os11g17520 LOC_Os06g05650 LOC_Os07g13390 LOC_Os07g14680 LOC_Os05g31920 LOC_Os07g46880 LOC_Os04g29020 LOC_Os12g13170
LOC_Os10g31850 LOC_Os11g25540 LOC_Os06g33250 LOC_Os12g32284 LOC_Os12g28640 LOC_Os05g39580 LOC_Os08g27690 LOC_Os05g31080 LOC_Os10g10630 LOC_Os01g57740 LOC_Os01g35030 LOC_Os03g16150 LOC_Os11g37190 LOC_Os01g46110 LOC_Os03g48410 LOC_Os01g34660 LOC_Os03g12720 LOC_Os06g17960 LOC_Os06g07760 LOC_Os06g46770 LOC_Os06g10770 LOC_Os05g47820 LOC_Os01g27140 LOC_Os03g47030 LOC_Os04g59060
LOC_Os02g48980 LOC_Os02g36749 LOC_Os09g07010 LOC_Os03g49880 LOC_Os08g14970 LOC_Os09g29130 LOC_Os04g45030 LOC_Os04g53040 LOC_Os07g34660 LOC_Os06g38050 LOC_Os01g59760 LOC_Os07g38850 LOC_Os11g16924 LOC_Os11g04700 LOC_Os12g33470 LOC_Os05g50000 LOC_Os01g65902 LOC_Os07g46620 LOC_Os03g08620 LOC_Os02g45170 LOC_Os07g27860 LOC_Os02g13710 LOC_Os07g05000 LOC_Os12g02040 LOC_Os03g20120
LOC_Os01g52214 LOC_Os01g42870 LOC_Os10g03590 LOC_Os07g16610 LOC_Os07g35100 LOC_Os07g32590 LOC_Os02g45690 LOC_Os06g50030 LOC_Os10g28820 LOC_Os01g04980 LOC_Os02g43940 LOC_Os03g53240 LOC_Os09g39360 LOC_Os01g53640 LOC_Os11g10030 LOC_Os01g46640 LOC_Os01g38980 LOC_Os11g03230 LOC_Os01g47090 LOC_Os11g31710 LOC_Os03g45880 LOC_Os02g03890 LOC_Os01g70810 LOC_Os12g34330 LOC_Os12g44080
LOC_Os01g42740 LOC_Os04g36030 LOC_Os08g42350 LOC_Os06g42700 LOC_Os05g14290 LOC_Os04g08749 LOC_Os05g38230 LOC_Os03g63124 LOC_Os07g23790 LOC_Os03g51490 LOC_Os09g21630 LOC_Os12g41634 LOC_Os01g49240 LOC_Os03g57500 LOC_Os04g14020 LOC_Os04g54350 LOC_Os12g44100 LOC_Os04g23739 LOC_Os07g27630 LOC_Os04g02510 LOC_Os11g20520 LOC_Os01g40190 LOC_Os02g10200 ChrUn.fgenesh.gene.84 LOC_Os06g16530
LOC_Os06g03690 LOC_Os12g19030 LOC_Os03g28980 LOC_Os02g04450 LOC_Os03g12815 LOC_Os02g34070 LOC_Os07g18030 LOC_Os02g35560 LOC_Os07g32430 LOC_Os05g34130 LOC_Os01g09440 LOC_Os06g37770 LOC_Os03g06070 LOC_Os08g09050 LOC_Os02g56600 LOC_Os10g37740 LOC_Os01g08710 LOC_Os05g46020 LOC_Os03g12780 LOC_Os01g51260 LOC_Os11g14180 LOC_Os05g16340 LOC_Os07g14740 LOC_Os10g41310 LOC_Os03g63370
LOC_Os07g25580 LOC_Os08g37595 LOC_Os01g28970 LOC_Os01g27520 LOC_Os08g33830 LOC_Os01g65100 LOC_Os08g26875 LOC_Os08g17370 LOC_Os03g11570 LOC_Os03g26540 LOC_Os06g04690 LOC_Os04g02434 LOC_Os01g57270 LOC_Os03g12580 LOC_Os12g11800 LOC_Os03g47120 LOC_Os01g51580 LOC_Os10g27380 LOC_Os11g05960 LOC_Os12g03370 LOC_Os05g40450 LOC_Os08g29340 LOC_Os06g37160 LOC_Os01g16190 LOC_Os01g16354
LOC_Os01g57540 LOC_Os12g42790 LOC_Os06g25720 LOC_Os10g36550 LOC_Os01g21700 LOC_Os02g21040 LOC_Os05g01820 LOC_Os03g20150 LOC_Os05g08190 LOC_Os01g46670 LOC_Os09g10360 LOC_Os02g44370 LOC_Os02g11850 LOC_Os03g58690 LOC_Os08g25480 LOC_Os08g35790 LOC_Os06g24480 LOC_Os09g32940 LOC_Os11g08480 LOC_Os08g30490 LOC_Os07g28360 LOC_Os01g39540 LOC_Os07g06060 LOC_Os03g13960 LOC_Os01g32910
LOC_Os02g07970 LOC_Os08g22250 LOC_Os02g13870 LOC_Os04g03240 LOC_Os03g41339 LOC_Os04g25680 LOC_Os05g16100 LOC_Os10g26940 LOC_Os10g37980 LOC_Os04g38880 LOC_Os12g40310 LOC_Os07g40170 LOC_Os11g11920 LOC_Os02g25690 LOC_Os02g16620 LOC_Os03g06240 LOC_Os01g21010 LOC_Os01g71220 LOC_Os01g34350 LOC_Os05g06790 LOC_Os11g47441 LOC_Os04g10330 LOC_Os01g37690 LOC_Os07g29740 LOC_Os10g25950
LOC_Os02g35610 LOC_Os03g38540 LOC_Os03g51160 LOC_Os11g02159 LOC_Os01g70050 LOC_Os01g24450 LOC_Os06g45850 LOC_Os07g13220 LOC_Os08g02580 LOC_Os01g61660 LOC_Os12g02120 LOC_Os02g30050 LOC_Os09g30380 LOC_Os04g44270 LOC_Os11g01740 LOC_Os05g46450 LOC_Os12g22350 LOC_Os06g49390 LOC_Os07g02070 LOC_Os10g01480 LOC_Os01g47800 LOC_Os11g07100 LOC_Os10g04900 LOC_Os01g47770 LOC_Os01g40430
LOC_Os03g64260 LOC_Os05g16180 LOC_Os04g31320 LOC_Os01g22520 LOC_Os07g28590 LOC_Os11g05130 LOC_Os01g13024 LOC_Os05g20954 LOC_Os06g13320 LOC_Os08g40620 LOC_Os06g35580 LOC_Os12g42760 LOC_Os03g55120 LOC_Os07g16980 LOC_Os07g23354 LOC_Os02g44210 LOC_Os04g27640 LOC_Os08g14600 LOC_Os11g13910 LOC_Os02g55720 LOC_Os08g39400 LOC_Os11g28510 LOC_Os02g45410 LOC_Os03g06220 LOC_Os05g16130
LOC_Os01g69220 LOC_Os11g37250 LOC_Os06g06450 LOC_Os04g28930 LOC_Os06g14340 LOC_Os02g53290 LOC_Os03g59670 LOC_Os01g40330 LOC_Os03g61130 LOC_Os05g26990 LOC_Os03g42030 LOC_Os07g15120 LOC_Os05g32170 LOC_Os09g14370 LOC_Os08g38450 LOC_Os08g10560 LOC_Os05g06700 LOC_Os03g58230 LOC_Os01g29110 LOC_Os02g50020 LOC_Os10g25400 LOC_Os08g16500 LOC_Os11g36490 LOC_Os06g51560 LOC_Os01g15580
LOC_Os03g50330 LOC_Os07g28380 LOC_Os12g28940 LOC_Os01g23760 LOC_Os12g29550 LOC_Os05g23330 LOC_Os04g01330 LOC_Os01g08190 LOC_Os12g42300 LOC_Os06g30920 LOC_Os01g66490 LOC_Os05g15110 LOC_Os11g42140 LOC_Os06g01730 LOC_Os06g51510 LOC_Os01g13420 LOC_Os05g10540 LOC_Os03g21530 LOC_Os09g02214 LOC_Os04g46920 LOC_Os01g44940 LOC_Os07g33840 LOC_Os07g10200 LOC_Os02g55090 LOC_Os05g33070
LOC_Os06g46670 LOC_Os08g36050 LOC_Os01g61430 LOC_Os11g17130 LOC_Os02g27900 LOC_Os06g44030 LOC_Os12g34830 LOC_Os06g13820 LOC_Os01g50180 LOC_Os03g14334 LOC_Os02g57270 LOC_Os01g73460 LOC_Os10g22290 LOC_Os01g27180 LOC_Os07g27750 LOC_Os03g43350 LOC_Os05g02150 LOC_Os05g16120 LOC_Os02g21790 LOC_Os04g42470 LOC_Os12g20460 LOC_Os03g12930 LOC_Os01g60780 LOC_Os05g45160 LOC_Os04g21580
LOC_Os05g38890 LOC_Os09g31370 LOC_Os02g40800 LOC_Os03g05570 LOC_Os02g22410 LOC_Os08g31910 LOC_Os01g29390 LOC_Os11g47750 LOC_Os10g41250 LOC_Os10g31500 LOC_Os12g16130 LOC_Os04g54620 LOC_Os10g28700 LOC_Os03g48730 LOC_Os12g22830 LOC_Os10g35710 LOC_Os12g07200 LOC_Os01g66300 LOC_Os02g49810 LOC_Os06g18058 LOC_Os04g35720 LOC_Os07g26410 LOC_Os05g36140 LOC_Os11g04150 LOC_Os07g29650
LOC_Os03g39710 LOC_Os11g31860 LOC_Os07g41940 LOC_Os03g14700 LOC_Os03g37030 LOC_Os08g23300 LOC_Os11g14470 LOC_Os06g48150 LOC_Os10g23890 LOC_Os03g23020 LOC_Os02g11750 LOC_Os01g53620 LOC_Os04g30030 LOC_Os01g32130 LOC_Os07g23340 LOC_Os03g10400 DCD1 LOC_Os05g16540 LOC_Os06g40940 LOC_Os12g15590 LOC_Os07g22224 LOC_Os05g38310 LOC_Os10g27350 LOC_Os02g51460 LOC_Os05g49970
LOC_Os01g51280 LOC_Os12g39370 LOC_Os03g15950 LOC_Os02g29980 LOC_Os09g13680 LOC_Os10g33790 LOC_Os06g42730 LOC_Os01g61950 LOC_Os03g21970 LOC_Os09g31950 LOC_Os05g25340 LOC_Os02g01130 LOC_Os03g51580 LOC_Os03g54890 LOC_Os02g12310 LOC_Os03g42740 LOC_Os03g27300 LOC_Os04g56309 LOC_Os09g13030 LOC_Os11g47470 LOC_Os08g41380 LOC_Os08g19210 LOC_Os06g35730 LOC_Os06g14730 LOC_Os05g05240
LOC_Os12g41040 LOC_Os04g28440 LOC_Os01g65480 LOC_Os03g29970 LOC_Os02g55930 LOC_Os10g40190 LOC_Os06g13610 LOC_Os05g41150 LOC_Os02g17430 LOC_Os02g27490 LOC_Os08g23700 LOC_Os05g10400 LOC_Os02g05790 LOC_Os06g43580 LOC_Os01g35110 LOC_Os07g16920 LOC_Os03g35880 LOC_Os06g42560 LOC_Os02g55300 LOC_Os05g35274 LOC_Os04g32790 LOC_Os10g20050 LOC_Os07g10610 LOC_Os01g51590 LOC_Os06g42210
LOC_Os10g02314 LOC_Os03g31620 LOC_Os05g01450 LOC_Os01g08160 LOC_Os11g33330 LOC_Os04g52940 LOC_Os08g24030 LOC_Os07g37290 LOC_Os03g40084 LOC_Os08g27860 LOC_Os04g59470 LOC_Os02g31220 LOC_Os08g33200 LOC_Os10g08640 LOC_Os08g42680 LOC_Os04g41100 LOC_Os03g49800 LOC_Os01g11170 LOC_Os05g18350 LOC_Os06g44950 LOC_Os01g22550 LOC_Os06g32355 LOC_Os06g19500 LOC_Os02g40330 LOC_Os07g46940
LOC_Os05g34020 LOC_Os06g44860 LOC_Os05g34120 LOC_Os07g25140 LOC_Os05g44400 LOC_Os01g55795 LOC_Os02g05170 LOC_Os01g46370 LOC_Os01g27250 ChrUn.fgenesh.gene.70 LOC_Os01g18940 LOC_Os01g20780 LOC_Os04g04660 LOC_Os08g32800 LOC_Os11g30300 LOC_Os03g31540 LOC_Os12g20150 LOC_Os01g32810 LOC_Os06g22810 LOC_Os04g20320 LOC_Os11g28310 LOC_Os11g22150 LOC_Os07g13900 LOC_Os07g43322 LOC_Os12g42400
LOC_Os08g13390 LOC_Os09g29750 LOC_Os10g33300 LOC_Os01g11400 LOC_Os01g68104 LOC_Os08g32680 LOC_Os07g28810 LOC_Os10g30880 LOC_Os12g17930 LOC_Os03g16670 LOC_Os11g08100 LOC_Os10g31890 LOC_Os07g44210 LOC_Os10g28540 LOC_Os04g53350 LOC_Os05g13830 LOC_Os08g16930 LOC_Os03g20060 LOC_Os01g06400 LOC_Os09g13510 LOC_Os03g59990 LOC_Os12g21700 LOC_Os05g13810 LOC_Os08g01350 LOC_Os03g18580
LOC_Os04g43560 LOC_Os06g47010 LOC_Os05g17650 LOC_Os11g40900 LOC_Os12g02020 LOC_Os01g03080 LOC_Os08g25060 LOC_Os11g12290 LOC_Os01g27200 LOC_Os11g22360 LOC_Os06g30860 LOC_Os04g38460 LOC_Os10g21310 LOC_Os04g06980 LOC_Os12g13810 LOC_Os09g37920 LOC_Os04g51809 LOC_Os05g34800 LOC_Os11g13410 LOC_Os07g46140 LOC_Os09g16760 LOC_Os01g74610 LOC_Os12g10400 LOC_Os09g11020 LOC_Os12g30360
LOC_Os05g05440 LOC_Os12g09070 LOC_Os01g58950 LOC_Os10g05500 LOC_Os01g13010 LOC_Os09g08960 LOC_Os11g17930 LOC_Os05g06220 LOC_Os06g35570 LOC_Os12g39000 LOC_Os05g13420 LOC_Os06g37780 LOC_Os02g19330 LOC_Os03g45720 LOC_Os07g43660 LOC_Os07g42420 LOC_Os03g08670 LOC_Os03g47850 LOC_Os08g28350 LOC_Os02g34840 LOC_Os07g46820 LOC_Os06g45780 LOC_Os05g36010 LOC_Os05g45940 LOC_Os05g39070
LOC_Os11g37110 LOC_Os01g14850 LOC_Os01g74450 LOC_Os01g18350 LOC_Os01g27890 LOC_Os10g18850 LOC_Os06g17720 LOC_Os05g08710 LOC_Os01g38880 LOC_Os08g15490 LOC_Os12g32120 LOC_Os03g22190 LOC_Os02g07900 LOC_Os10g08760 LOC_Os03g57220 LOC_Os02g07210 LOC_Os08g12180 LOC_Os12g25680 LOC_Os05g06490 LOC_Os05g12020 LOC_Os10g34400 LOC_Os07g17700 LOC_Os10g25680 LOC_Os01g53070 LOC_Os06g19150
LOC_Os03g21419 LOC_Os02g28230 LOC_Os04g04060 LOC_Os06g21480 LOC_Os08g44900 LOC_Os08g36270 LOC_Os03g63680 LOC_Os07g38080 LOC_Os09g02150 LOC_Os08g02610 LOC_Os03g24320 LOC_Os11g09760 LOC_Os02g54310 LOC_Os12g42100 LOC_Os12g02820 LOC_Os07g20150 LOC_Os01g08970 LOC_Os04g36020 LOC_Os10g19960 LOC_Os07g29150 LOC_Os01g74050 LOC_Os02g13304 LOC_Os04g03710 LOC_Os01g73310 LOC_Os09g20440
LOC_Os10g19030 LOC_Os04g51800 LOC_Os07g42370 LOC_Os06g07650 LOC_Os02g24330 LOC_Os12g22650 LOC_Os01g01850 LOC_Os05g26320 LOC_Os06g27500 LOC_Os12g27140 LOC_Os03g01730 LOC_Os01g15460 LOC_Os02g34210 LOC_Os02g05640 LOC_Os06g51170 LOC_Os02g02424 LOC_Os07g35630 LOC_Os07g47140 LOC_Os12g24970 LOC_Os01g04090 LOC_Os12g06480 LOC_Os01g15660 LOC_Os10g37190 LOC_Os06g14580 LOC_Os12g10710
LOC_Os03g45194 LOC_Os01g70960 LOC_Os02g49640 LOC_Os04g26260 LOC_Os03g16620 LOC_Os03g23140 LOC_Os03g20890 LOC_Os12g26050 LOC_Os03g39590 LOC_Os12g03480 LOC_Os08g12850 LOC_Os02g35000 LOC_Os12g17290 LOC_Os02g49200 LOC_Os01g65780 LOC_Os01g28590 LOC_Os06g18120 LOC_Os12g39150 LOC_Os05g32020 LOC_Os06g11080 LOC_Os10g19850 LOC_Os10g29960 LOC_Os03g63430 LOC_Os03g04420 LOC_Os08g42870
LOC_Os05g50280 LOC_Os03g06110 LOC_Os07g33490 LOC_Os02g32430 LOC_Os05g12490 LOC_Os05g41450 LOC_Os02g09820 LOC_Os01g41630 LOC_Os02g49770 LOC_Os11g10180 LOC_Os04g28880 LOC_Os07g18050 LOC_Os09g36130 LOC_Os08g38430 LOC_Os12g05370 LOC_Os03g16950 LOC_Os02g28880 LOC_Os09g25120 LOC_Os04g40040 LOC_Os10g12480 LOC_Os03g22990 LOC_Os01g01160 LOC_Os09g08210 LOC_Os03g24510 LOC_Os02g48010
LOC_Os10g05300 LOC_Os10g04620 LOC_Os10g35570 LOC_Os04g48250 LOC_Os06g08520 LOC_Os03g19540 LOC_Os01g22070 LOC_Os10g08730 LOC_Os07g26290 LOC_Os05g20290 LOC_Os01g57650 LOC_Os11g05310 LOC_Os05g33040 LOC_Os05g10360 LOC_Os04g20650 LOC_Os01g74140 LOC_Os05g39340 LOC_Os04g08450 LOC_Os01g37980 LOC_Os04g53440 LOC_Os05g19300 LOC_Os02g05710 LOC_Os12g03750 LOC_Os01g12460 LOC_Os03g06570
LOC_Os09g33710 LOC_Os04g40410 LOC_Os08g35860 LOC_Os12g13860 LOC_Os04g45360 LOC_Os08g15230 LOC_Os09g24520 LOC_Os11g32890 LOC_Os06g39550 LOC_Os10g41730 LOC_Os10g30530 LOC_Os10g19894 LOC_Os03g15230 LOC_Os05g04070 LOC_Os01g74260 LOC_Os01g68080 LOC_Os12g42610 LOC_Os08g33620 LOC_Os01g10200 LOC_Os02g35750 LOC_Os11g18970 LOC_Os10g37034 LOC_Os09g05040 LOC_Os02g56010 LOC_Os10g33350
LOC_Os03g64010 LOC_Os06g17200 LOC_Os07g23210 LOC_Os06g08860 LOC_Os02g32780 LOC_Os06g03970 LOC_Os07g42980 LOC_Os12g09230 LOC_Os03g27580 LOC_Os01g62860 LOC_Os11g18400 LOC_Os09g11690 LOC_Os06g06120 LOC_Os04g03820 LOC_Os07g36000 LOC_Os06g14670 LOC_Os01g07160 LOC_Os06g21580 LOC_Os04g42770 LOC_Os12g40730 LOC_Os02g39160 LOC_Os01g03060 LOC_Os07g32580 LOC_Os01g33050 LOC_Os07g45130
LOC_Os04g57390 LOC_Os01g38530 LOC_Os01g67110 LOC_Os06g28600 LOC_Os10g06800 LOC_Os02g51550 LOC_Os01g07760 LOC_Os07g12340 LOC_Os04g10380 LOC_Os10g24090 LOC_Os08g30930 LOC_Os01g68670 LOC_Os08g34730 LOC_Os05g11220 LOC_Os10g04560 LOC_Os04g03190 LOC_Os03g52980 LOC_Os02g11880 LOC_Os03g60240 LOC_Os01g13640 LOC_Os02g41520 LOC_Os12g02700 LOC_Os03g20250 LOC_Os08g31060 LOC_Os08g41550
LOC_Os08g16230 LOC_Os08g12520 LOC_Os01g19050 LOC_Os06g37140 LOC_Os08g39890 LOC_Os01g39180 LOC_Os06g48030 LOC_Os07g05410 LOC_Os03g47270 LOC_Os12g14120 LOC_Os02g17960 LOC_Os06g04210 LOC_Os07g12660 LOC_Os09g11660 LOC_Os07g02960 LOC_Os12g38770 LOC_Os05g27090 LOC_Os10g39810 LOC_Os07g47510 LOC_Os03g44610 LOC_Os05g27870 LOC_Os10g38850 LOC_Os07g15580 LOC_Os06g16710 LOC_Os05g04130
LOC_Os02g07760 LOC_Os06g04540 LOC_Os09g19530 LOC_Os06g36180 LOC_Os04g48470 LOC_Os05g46540 LOC_Os08g01540 LOC_Os05g07270 LOC_Os02g24270 LOC_Os10g36030 LOC_Os07g04450 LOC_Os01g25386 LOC_Os08g07010 LOC_Os06g01580 LOC_Os11g02070 LOC_Os01g74430 LOC_Os02g48680 LOC_Os06g22210 LOC_Os04g55230 LOC_Os08g24880 LOC_Os09g37280 LOC_Os02g12460 LOC_Os06g49330 LOC_Os04g20560 LOC_Os03g14860
LOC_Os05g47640 LOC_Os09g26200 LOC_Os11g07050 LOC_Os11g32380 LOC_Os01g09590 LOC_Os01g18450 LOC_Os07g33830 LOC_Os06g22170 LOC_Os06g40960 LOC_Os02g23910 LOC_Os07g07000 LOC_Os04g40300 LOC_Os08g40800 LOC_Os01g56990 LOC_Os05g27050 LOC_Os01g04110 LOC_Os08g34970 LOC_Os04g05940 LOC_Os10g05650 LOC_Os03g14100 LOC_Os10g31760 LOC_Os11g22430 LOC_Os06g46000 LOC_Os04g19230 LOC_Os09g39580
LOC_Os01g19580 LOC_Os09g32350 LOC_Os04g40630 LOC_Os06g39752 LOC_Os04g22470 LOC_Os12g39960 LOC_Os02g53220 LOC_Os09g32220 LOC_Os01g51810 LOC_Os10g05730 LOC_Os01g07140 LOC_Os03g32070 LOC_Os01g69920 LOC_Os06g15750 LOC_Os07g11450 LOC_Os04g18030 LOC_Os06g14490 LOC_Os09g32700 LOC_Os04g04990 LOC_Os03g24810 LOC_Os02g29200 LOC_Os07g38590 LOC_Os11g41390 LOC_Os02g46940 LOC_Os02g16630
LOC_Os11g14010 LOC_Os01g05160 LOC_Os05g16315 LOC_Os02g13320 LOC_Os12g13150 LOC_Os11g19060 LOC_Os08g23460 LOC_Os08g02850 LOC_Os03g11110 LOC_Os12g16170 LOC_Os03g52810 LOC_Os03g13710 LOC_Os08g04420 LOC_Os03g44140 LOC_Os01g38620 LOC_Os02g35080 LOC_Os02g42506 LOC_Os09g34920 LOC_Os03g24339 LOC_Os07g32774 LOC_Os11g06670 LOC_Os08g04500 LOC_Os03g41750 LOC_Os06g15390 LOC_Os12g09580
LOC_Os08g08220 LOC_Os02g35010 LOC_Os02g58210 LOC_Os10g37610 LOC_Os06g11610 LOC_Os01g19330 LOC_Os06g07570 LOC_Os04g43050 LOC_Os03g13600 LOC_Os06g04070 LOC_Os07g31770 LOC_Os08g37456 LOC_Os04g58010 LOC_Os11g40470 LOC_Os04g10230 LOC_Os04g23500 LOC_Os03g16440 LOC_Os01g13450 LOC_Os07g48200 LOC_Os10g36280 LOC_Os05g01330 LOC_Os04g49780 LOC_Os03g20200 LOC_Os01g71624 LOC_Os06g18160
LOC_Os05g34914 LOC_Os01g20120 LOC_Os07g21960 LOC_Os02g10690 LOC_Os02g16560 LOC_Os05g46330 LOC_Os03g56430 LOC_Os06g47960 LOC_Os12g42820 LOC_Os02g50750 LOC_Os06g51370 LOC_Os06g09130 LOC_Os12g07900 LOC_Os02g08310 LOC_Os11g04850 LOC_Os03g45580 LOC_Os01g38610 LOC_Os01g45050 LOC_Os11g02054 LOC_Os04g01240 LOC_Os05g48010 LOC_Os05g23690 LOC_Os08g32400 LOC_Os09g14130 LOC_Os10g41829
LOC_Os09g26760 LOC_Os12g32280 LOC_Os02g22190 LOC_Os04g55930 LOC_Os06g41710 LOC_Os01g28040 LOC_Os05g50590 LOC_Os05g08830 LOC_Os11g34430 LOC_Os04g08610 LOC_Os12g31729 LOC_Os01g43160 LOC_Os03g16730 LOC_Os12g40520 LOC_Os10g39540 LOC_Os05g12390 LOC_Os06g12260 LOC_Os02g04725 LOC_Os02g07950 LOC_Os09g13910 LOC_Os06g41000 LOC_Os07g40760 LOC_Os06g44750 LOC_Os09g38920 LOC_Os06g49120
LOC_Os08g39460 LOC_Os01g67940 LOC_Os04g21660 LOC_Os06g17730 LOC_Os06g50679 LOC_Os10g08599 LOC_Os10g42690 LOC_Os08g33150 LOC_Os11g26150 LOC_Os01g51634 LOC_Os06g23080 LOC_Os06g35360 LOC_Os01g16230 LOC_Os08g44030 LOC_Os01g11650 LOC_Os12g42830 LOC_Os04g53480 LOC_Os03g41000 LOC_Os06g21840 LOC_Os01g27030 LOC_Os03g45990 LOC_Os03g60650 LOC_Os04g40640 LOC_Os07g10070 LOC_Os06g43240
LOC_Os08g36580 LOC_Os09g35810 LOC_Os03g17230 LOC_Os10g28330 LOC_Os04g51610 LOC_Os05g50740 LOC_Os09g01940 LOC_Os07g15850 LOC_Os03g32200 LOC_Os08g03840 LOC_Os11g38000 LOC_Os12g30520 LOC_Os03g61220 LOC_Os08g24182 LOC_Os08g02470 LOC_Os07g33210 LOC_Os03g52150 LOC_Os10g40700 LOC_Os08g19520 LOC_Os06g07580 LOC_Os02g50210 LOC_Os08g38060 LOC_Os08g23270 LOC_Os06g30179 LOC_Os02g34910
LOC_Os05g40240 LOC_Os07g29000 LOC_Os06g41860 LOC_Os02g01010 LOC_Os10g04130 LOC_Os01g01910 LOC_Os02g20150 LOC_Os12g42739 ChrUn.fgenesh.gene.80 LOC_Os05g45350 LOC_Os06g51110 LOC_Os10g40000 LOC_Os01g16440 LOC_Os07g43990 LOC_Os03g37954 LOC_Os10g28200 LOC_Os05g10500 LOC_Os06g48040 LOC_Os02g16880 LOC_Os01g36520 LOC_Os05g07300 LOC_Os09g38070 LOC_Os10g21860 LOC_Os09g24210 LOC_Os02g49160
LOC_Os01g49780 LOC_Os09g39594 LOC_Os09g12410 LOC_Os07g45940 LOC_Os03g24750 LOC_Os03g58970 LOC_Os05g28800 LOC_Os10g19970 LOC_Os08g41680 LOC_Os10g36134 LOC_Os11g01420 LOC_Os09g34910 LOC_Os05g01270 LOC_Os04g01500 LOC_Os03g27320 LOC_Os11g08820 LOC_Os10g28320 LOC_Os12g22489 LOC_Os01g06120 LOC_Os02g10650 LOC_Os11g25750 LOC_Os02g19160 LOC_Os05g50950 LOC_Os03g16250 LOC_Os06g08090
LOC_Os09g10250 LOC_Os03g49820 LOC_Os01g60080 LOC_Os11g29760 LOC_Os03g51050 LOC_Os02g15050 LOC_Os11g14040 LOC_Os08g06870 LOC_Os04g16734 LOC_Os06g39530 LOC_Os01g38840 LOC_Os08g40080 LOC_Os07g32690 LOC_Os10g22180 LOC_Os11g37260 LOC_Os09g25080 LOC_Os08g35500 LOC_Os06g38480 LOC_Os04g38270 LOC_Os07g35530 LOC_Os02g29680 LOC_Os11g28230 LOC_Os04g34760 LOC_Os01g18060 LOC_Os05g06290
LOC_Os07g17910 LOC_Os07g43560 LOC_Os07g37110 LOC_Os01g23000 LOC_Os08g11380 LOC_Os04g27820 LOC_Os01g19860 LOC_Os12g37230 LOC_Os03g53250 LOC_Os07g32610 LOC_Os01g12560 LOC_Os10g42510 LOC_Os01g04170 LOC_Os07g26560 LOC_Os05g01670 LOC_Os04g38740 LOC_Os05g31230 LOC_Os12g09400 LOC_Os07g12330 LOC_Os04g57630 LOC_Os06g31300 LOC_Os12g35050 LOC_Os04g35410 LOC_Os12g09720 LOC_Os08g41940
LOC_Os08g07140 LOC_Os12g40980 LOC_Os09g04290 LOC_Os08g35830 LOC_Os07g18180 LOC_Os11g06540 LOC_Os03g17070 LOC_Os09g33610 LOC_Os04g10569 LOC_Os05g20370 LOC_Os05g37800 LOC_Os11g18220 LOC_Os05g49280 LOC_Os03g02900 LOC_Os01g15390 LOC_Os02g44550 LOC_Os09g22040 LOC_Os03g48070 LOC_Os06g10760 LOC_Os06g31720 LOC_Os12g29390 LOC_Os02g08000 LOC_Os04g24804 LOC_Os09g35730 LOC_Os01g65710
LOC_Os12g36380 LOC_Os08g38289 LOC_Os12g18100 LOC_Os01g47470 LOC_Os04g44850 LOC_Os04g51050 LOC_Os01g49510 LOC_Os04g55870 LOC_Os02g58139 LOC_Os04g30920 LOC_Os04g53800 LOC_Os02g16709 LOC_Os05g07490 LOC_Os06g17860 LOC_Os04g32560 LOC_Os07g38130 LOC_Os03g16580 LOC_Os12g30310 LOC_Os09g28390 LOC_Os12g26810 LOC_Os03g62220 LOC_Os06g48640 LOC_Os11g43000 LOC_Os01g51540 LOC_Os11g35250
LOC_Os06g03400 LOC_Os04g51310 LOC_Os04g44950 LOC_Os06g22820 LOC_Os03g10000 LOC_Os07g12650 LOC_Os02g36940 LOC_Os08g31820 LOC_Os03g19590 LOC_Os05g04960 LOC_Os08g15280 LOC_Os10g30520 LOC_Os04g43880 LOC_Os03g08520 LOC_Os09g25600 LOC_Os06g45500 LOC_Os02g35760 LOC_Os07g20544 LOC_Os09g13880 LOC_Os07g05890 LOC_Os03g08320 LOC_Os02g39390 LOC_Os06g16230 LOC_Os01g01430 LOC_Os07g41110
LOC_Os01g03860 LOC_Os10g02050 LOC_Os01g18310 LOC_Os07g07820 LOC_Os12g41920 LOC_Os05g19160 LOC_Os09g39610 LOC_Os07g03180 LOC_Os10g06760 LOC_Os10g34810 LOC_Os11g02770 LOC_Os05g06670 LOC_Os12g18310 LOC_Os02g14150 LOC_Os04g52120 LOC_Os11g04370 LOC_Os03g17250 LOC_Os02g36880 LOC_Os06g46030 LOC_Os11g31650 LOC_Os01g23650 LOC_Os07g22340 LOC_Os08g07720 LOC_Os01g18730 LOC_Os09g23290
LOC_Os04g07610 LOC_Os05g39090 LOC_Os03g53660 LOC_Os08g44400 LOC_Os03g15670 LOC_Os04g30220 LOC_Os02g25590 LOC_Os02g29040 LOC_Os01g32010 LOC_Os03g17760 LOC_Os11g33190 LOC_Os11g05790
